One subsystem of AGORA2 Corynebacterium pseudodiphtheriticum ERR2221235, a genome-scale metabolic model of Corynebacterium pseudodiphtheriticum ERR2221235, version 2.01: 4 reactions and 6 genes.

1. Galactokinase, EC 2.7.1.6
   ATP + D-Galactose => ADP + D-galactopyranose 1-phosphate + H+  (cytosol)
   Genes: ERR2221235.contigs.RAST.CDS.99 or ERR2221235.contigs.RAST.CDS.1075

2. Galactose-1-Phosphate Uridylyltransferase, EC 2.7.7.10, 2.7.7.64
   D-galactopyranose 1-phosphate + H+ + UTP <=> Diphosphate + UDP-D-galactose(2-)  (cytosol)
   Genes: ERR2221235.contigs.RAST.CDS.1076

3. UDPglucose 4-Epimerase, EC 5.1.3.2
   UDPglucose <=> UDP-D-galactose(2-)  (cytosol)
   Genes: ERR2221235.contigs.RAST.CDS.1095 or ERR2221235.contigs.RAST.CDS.2212

4. UTP-Glucose-1-Phosphate Uridylyltransferase, EC 2.7.7.9
   D-Glucose 1-phosphate + H+ + UTP <=> Diphosphate + UDPglucose  (cytosol)
   Genes: ERR2221235.contigs.RAST.CDS.231

Genes: ERR2221235.contigs.RAST.CDS.99, ERR2221235.contigs.RAST.CDS.1075, ERR2221235.contigs.RAST.CDS.1076, ERR2221235.contigs.RAST.CDS.231, ERR2221235.contigs.RAST.CDS.1095, ERR2221235.contigs.RAST.CDS.2212

Subsystem: Galactose metabolism